Pyridoxine 5'-phosphate biosynthesis in Pseudoalteromonas ruthenica

Class: Cofactor biosynthesis. Proteins placed by automatic annotation (unreviewed entries).

Sub-pathway: pyridoxine 5'-phosphate from D-erythrose 4-phosphate
Step 1 of 5: erythrose-4-phosphate dehydrogenase (EC 1.2.1.72). Genes: gapA (TW72_02910, A0A0F4PQW0)
  D-erythrose 4-phosphate + NAD(+) + H2O = 4-phospho-D-erythronate + NADH + 2 H(+) [RHEA:12056]
Step 2 of 5: 4-phosphoerythronate dehydrogenase (EC 1.1.1.290). Genes: pdxB (TW72_04950, A0A0F4Q1J1)
  4-phospho-D-erythronate + NAD(+) = (R)-3-hydroxy-2-oxo-4-phosphooxybutanoate + NADH + H(+) [RHEA:18829]
Step 3 of 5: phosphoserine transaminase (EC 2.6.1.52). Genes: serC (TW72_09940, A0A0F4PXM4)
  4-(phosphooxy)-L-threonine + 2-oxoglutarate = (R)-3-hydroxy-2-oxo-4-phosphooxybutanoate + L-glutamate [RHEA:16573]
  O-phospho-L-serine + 2-oxoglutarate = 3-phosphooxypyruvate + L-glutamate [RHEA:14329]
Step 4 of 5: 4-hydroxythreonine-4-phosphate dehydrogenase (EC 1.1.1.262). Genes: pdxA (TW72_12105, A0A0F4PNW0)
  4-(phosphooxy)-L-threonine + NAD(+) = 3-amino-2-oxopropyl phosphate + CO2 + NADH [RHEA:32275]
Step 5 of 5: pyridoxine 5'-phosphate synthase (EC 2.6.99.2). Genes: pdxJ (TW72_15280, A0A0F4PSD2)
  3-amino-2-oxopropyl phosphate + 1-deoxy-D-xylulose 5-phosphate = pyridoxine 5'-phosphate + phosphate + 2 H2O + H(+) [RHEA:15265]
